Organism: Trifolium pratense
Source: MapMan bin assignment (PLAZA 5.0)

Genes assigned to this bin (2):
- TPR.G26657
- TPR.G3274

MapMan bin: RNA biosynthesis > organelle machinery > RNA polymerase activities > nuclear-encoded organellar RNA polymerase (NEP)
Identifier: 15.6.1.1
Parent bin: RNA biosynthesis > organelle machinery > RNA polymerase activities
